One subsystem of AGORA2 Dialister micraerophilus DSM 19965, a genome-scale metabolic model of Dialister micraerophilus DSM 19965, version 2.01: 9 reactions and 4 genes.

reaction | equation | compartment | EC | gene rule | PMID
Fatty acid oxidation (double bond on odd num. carbon) | 8 Coenzyme A + 8 Water + 8 Nicotinamide adenine dinucleotide + Nicotinamide adenine dinucleotide phosphate - reduced + 8 O2 + Octadecenoyl-CoA (n-C18:1CoA) → 9 Acetyl-CoA + 8 Hydrogen peroxide + 7 proton + 8 Nicotinamide adenine dinucleotide - reduced + Nicotinamide adenine dinucleotide phosphate | cytosol | - | - | -
acetyl-CoA C-acyltransferase (butanoyl-CoA) (r) | Acetyl-CoA + Butanoyl-CoA ⇌ 3-Oxohexanoyl-CoA + Coenzyme A | cytosol | 2.3.1.16 | HMPREF9083_RS01675 or HMPREF9083_RS01675 | -
acetyl-CoA C-acyltransferase (hexanoyl-CoA) (r) | Acetyl-CoA + Hexanoyl-CoA (n-C6:0CoA) ⇌ 3-Oxooctanoyl-CoA + Coenzyme A | cytosol | 2.3.1.16 | HMPREF9083_RS01675 | -
acetyl-CoA C-acyltransferase (octanoyl-CoA) (r) | Acetyl-CoA + Octanoyl-CoA (n-C8:0CoA) ⇌ 3-Oxodecanoyl-CoA + Coenzyme A | cytosol | 2.3.1.16 | HMPREF9083_RS01675 | -
acetyl-CoA C-acyltransferase (decanoyl-CoA) (r) | Acetyl-CoA + Decanoyl-CoA (n-C10:0CoA) ⇌ 3-Oxododecanoyl-CoA + Coenzyme A | cytosol | 2.3.1.16 | HMPREF9083_RS01675 | -
acetyl-CoA C-acyltransferase (dodecanoyl-CoA) (r) | Acetyl-CoA + Dodecanoyl-CoA (n-C12:0CoA) ⇌ 3-Oxotetradecanoyl-CoA + Coenzyme A | cytosol | 2.3.1.16 | HMPREF9083_RS01675 | -
acetyl-CoA C-acyltransferase (tetradecanoyl-CoA) (r) | Acetyl-CoA + Tetradecanoyl-CoA (n-C14:0CoA) ⇌ 3-oxopalmitoyl-CoA(4-) + Coenzyme A | cytosol | 2.3.1.16 | HMPREF9083_RS01675 | -
Acetyl Coenzyme A Acp Transacylase | acyl carrier protein + Acetyl-CoA ⇌ Acetyl-ACP + Coenzyme A | cytosol | 2.3.1.38 | HMPREF9083_RS01710 and HMPREF9083_RS06390 | -
Malonyl Coenzyme A-Acp Transacylase | acyl carrier protein + Malonyl-CoA ⇌ Coenzyme A + Malonyl-[acyl-carrier protein] | cytosol | 2.3.1.85 | HMPREF9083_RS01705 | -

Subsystem: Fatty acid oxidation